Sphingolipid metabolism - Ruminiclostridium papyrosolvens
KEGG pathway rpay00600
Organism: Ruminiclostridium papyrosolvens (Prokaryotes > Bacteria > Clostridia > Ruminiclostridium)
The steps and any description are KEGG's general ones. This genome's genes are matched to them by orthology.
Class: Metabolism > Lipid metabolism

Reactions:
  Digalactosylceramide => Galactosylceramide. Digalactosylceramide + H2O <=> Galactosylceramide + D-Galactose (R04019, EC 3.2.1.22). Catalysed by alpha-galactosidase: P0092_21665; alpha-galactosidase: P0092_05170, P0092_11265.
  Lactosylceramide => Glucosylceramide. Lactosylceramide + H2O <=> Glucosylceramide + D-Galactose (R03355, EC 3.2.1.23). Catalysed by beta-galactosidase: P0092_00780.
  alpha-D-Galactosyl-(1->4)-beta-D-galactosyl-(1->4)-beta-D-glucosyl-(1<->1)-ceramide => Lactosylceramide. alpha-D-Galactosyl-(1->4)-beta-D-galactosyl-(1->4)-beta-D-glucosyl-(1<->1)-ceramide + H2O <=> D-Galactose + Lactosylceramide (R03618, EC 3.2.1.22). Catalysed by alpha-galactosidase: P0092_21665; alpha-galactosidase: P0092_05170, P0092_11265.
